# Apoptosis - multiple species - Etheostoma spectabile (orangethroat darter)
KEGG pathway esp04215
Organism: Etheostoma spectabile (orangethroat darter) (Eukaryotes > Animals > Fishes > other Teleostei)
Genes are placed on KEGG's reference pathway by orthology. The organism may not use every step.
Class: Cellular Processes > Cell growth and death

Apoptosis is an evolutionarily conserved process used by multicellular organisms to developmentally regulate cell number or to eliminate cells that are potentially detrimental to the organism. The major players are caspases, caspase inhibitors, members of the Bcl-2 family of pro- and anti-apoptotic proteins and adaptors of the Ced-4/APAF-1 type. Mammals, by comparison with Caenorhabditis and Drosophila, exhibit highly complex extrinsic and intrinsic pathways for apoptosis induction. However, recent analyses of whole genome sequences from cnidarians (e.g. Hydra) suggest that the caspase and Bcl-2 families were already highly complex in cnidarians and that Caenorhabditis and Drosophila lost many of the genes involved in apoptosis.

Interactions and regulation (reference wiring, genes placed by orthology)
* Key: -> activation, -| inhibition, => induced expression, =| repressed expression, --- binding, -+- dissociation, ..> indirect effect, -/- lost interaction, ... state change.
* tnfrsf1a -> fadd
* fadd -> casp8/116698766 [CASP8]
* casp8/116698766 [CASP8] -> casp7
* bida/bcl2l11 -| bcl2b/bcl2l1/116688562 [BCL2L1]
* bcl2b/bcl2l1/116688562 [BCL2L1] -| bax group (bax, 116675297 [BAX], 116683326 [BAX], 116686021 [BAX], 116703331 [BAX])
* diablo/diabloa -| birc2 group (birc2, xiap, birc5a, birc5b)
* birc2 group -| casp9; casp7; casp3a/116697073 [CASP3]
* casp9 -> casp7; casp3a/116697073 [CASP3]
* htra2 -| birc2 group
* septin4b/septin4a -| birc2 group
* 116698216 [CYC]/116705015 [CYC] -> apaf1
* apaf1 -> casp9
* mapk9 group (mapk9, mapk10, mapk8a, 116671539 [JNK]) -> apaf1 (indirect effect)
* birc7 -| casp7
* ngfrb/nradd/ngfra -> fadd

Genes
* apaf1 (116672757): LOW QUALITY PROTEIN: apoptotic protease-activating factor 1 [K02084]
* 116675297: apoptosis regulator BAX-like isoform X1 [K02159]
* 116683326: apoptosis regulator BAX-like [K02159]
* 116686021: LOW QUALITY PROTEIN: bcl-2 homologous antagonist\/killer-like [K02159]
* bax (116703270): apoptosis regulator BAX [K02159]
* 116703331: apoptosis regulator BAX-like isoform X1 [K02159]
* bcl2b (116698657): apoptosis regulator Bcl-2 [K02161]
* casp3a (116669567): caspase-3-like [K02187; EC 3.4.22.56]
* 116697073: caspase-3-like isoform X1 [K02187; EC 3.4.22.56]
* fadd (116690512): FAS-associated death domain protein [K02373]
* bokb (116698642): bcl-2-related ovarian killer protein homolog B-like [K02561]
* ngfrb (116671304): tumor necrosis factor receptor superfamily member 16-like [K02583]
* nradd (116690679): death domain-containing membrane protein NRADD-like [K02583]
* ngfra (116702675): tumor necrosis factor receptor superfamily member 16-like [K02583]
* tnfrsf1a (116691264): tumor necrosis factor receptor superfamily member 1A isoform X1 [K03158]
* casp7 (116670737): caspase-7 isoform X1 [K04397; EC 3.4.22.60]
* casp8 (116698760): caspase-8-like [K04398; EC 3.4.22.61]
* 116698766: caspase-8-like isoform X1 [K04398; EC 3.4.22.61]
* casp9 (116692011): caspase-9 isoform X1 [K04399; EC 3.4.22.62]
* 116671539: mitogen-activated protein kinase 8 [K04440; EC 2.7.11.24]
* mapk9 (116697416): mitogen-activated protein kinase 9-like [K04440; EC 2.7.11.24]
* mapk10 (116703876): mitogen-activated protein kinase 10 isoform X1 [K04440; EC 2.7.11.24]
* mapk8a (116705432): mitogen-activated protein kinase 8-like isoform X1 [K04440; EC 2.7.11.24]
* 116688562: Bcl-2-like 1 (apoptosis regulator Bcl-X) [K04570]
* bcl2l1 (116692614): bcl-2-like protein 1 [K04570]
* xiap (116697435): E3 ubiquitin-protein ligase XIAP [K04725; EC 2.3.2.27]
* bida (116693795): BH3 interacting domain death agonist [K04726]
* becn1 (116670731): beclin-1 [K08334]
* htra2 (116669612): serine protease HTRA2, mitochondrial isoform X1 [K08669; EC 3.4.21.108]
* birc5a (116670939): baculoviral IAP repeat-containing protein 5 [K08731]
* birc5b (116692326): baculoviral IAP repeat-containing protein 5 [K08731]
* 116698216: cytochrome c [K08738]
* 116705015: cytochrome c [K08738]
* diablo (116671547): diablo homolog, mitochondrial [K10522]
* diabloa (116671558): diablo homolog, mitochondrial-like isoform X1 [K10522]
* birc6 (116705618): LOW QUALITY PROTEIN: baculoviral IAP repeat-containing protein 6 [K10586; EC 2.3.2.23]
* birc2 (116700009): inhibitor of apoptosis protein-like [K16060]
* birc7 (116692043): baculoviral IAP repeat-containing protein 7 isoform X1 [K16061]
* bcl2l11 (116705245): bcl-2-like protein 11 isoform X1 [K16341]
* septin4b (116679538): septin-5-like isoform X1 [K16943]
* septin4a (116701097): septin-5-like isoform X1 [K16943]
